MapMan bin: Protein modification > phosphorylation > STE protein kinase superfamily > protein kinase (MAP3K-WNK)
Species: Allium sativum
Database: MapMan bin assignment (PLAZA 5.0)
Identifier: 18.4.2.4
Parent bin: Protein modification > phosphorylation > STE protein kinase superfamily

Genes assigned to this bin (11):
Asa0G02380, Asa2G04647, Asa2G07487, Asa3G03857, Asa3G04764, Asa5G00075, Asa5G00662, Asa5G02075, Asa6G03353, Asa6G06500, Asa7G06243
